Lipoprotein biosynthesis (N-acyl transfer) in Candidatus Viadribacter manganicus

Class: Protein modification. Proteins placed by automatic annotation (unreviewed entries).

Member: apolipoprotein N-acyltransferase (EC 2.3.1.269). Genes: lnt (ATE48_10055, A0A1B1AI59)
  N-terminal S-1,2-diacyl-sn-glyceryl-L-cysteinyl-[lipoprotein] + a glycerophospholipid = N-acyl-S-1,2-diacyl-sn-glyceryl-L-cysteinyl-[lipoprotein] + a 2-acyl-sn-glycero-3-phospholipid + H(+) [RHEA:48228]
